MapMan bin: Cell cycle organisation > cell cycle control > cyclin-dependent regulation > cyclin-dependent protein kinase complex > catalytic component CDKD
Species: Oryza sativa ssp. indica
Database: MapMan bin assignment (PLAZA 5.0)
Identifier: 13.1.1.2.4
Parent bin: Cell cycle organisation > cell cycle control > cyclin-dependent regulation > cyclin-dependent protein kinase complex

Genes assigned to this bin (1):
- OsR498G0510773500.01
